One subsystem of EMBL GEMs Curvibacter lanceolatus ATCC 14669, a genome-scale metabolic model of Curvibacter lanceolatus ATCC 14669: 178 reactions and 29 genes (part 2 of 2).
The model file names no subsystems; reactions are grouped by the subsystem or pathway that their identifiers have in BiGG, VMH, KEGG or MetaCyc, so a group may be only a fragment of its pathway.

reaction | equation | compartment | EC | gene rule | PMID
2-acyl-glycerophospho-ethanolamine acyltransferase (n-C16:1) | 2-Acyl-sn-glycero-3-phosphoethanolamine (n-C16:1) + ATP + Hexadecenoate (n-C16:1) => AMP + Phosphatidylethanolamine (dihexadec-9enoyl, n-C16:1) + Diphosphate | cytosol | - | WP_019575835.1 | -
2-acyl-glycerophospho-glycerol acyltransferase (n-C16:1) | 2-Acyl-sn-glycero-3-phosphoglycerol (n-C16:1) + ATP + Hexadecenoate (n-C16:1) => AMP + Phosphatidylglycerol (dihexadec-9-enoyl, n-C16:1) + Diphosphate | cytosol | - | WP_019575835.1 | -
Lysophospholipase L2 (2-acylglycerophosphotidate, n-C18:0) | 2-octadecanoyl-sn-glycerol 3-phosphate + H2O => Glycerol 3-phosphate + 2 H+ + Octadecanoate (n-C18:0) | cytosol | 3.1.1.5 | - | -
2-acyl-glycerophospho-ethanolamine acyltransferase (n-C18:0) | 2-Acyl-sn-glycero-3-phosphoethanolamine (n-C18:0) + ATP + Octadecanoate (n-C18:0) => AMP + Phosphatidylethanolamine (dioctadecanoyl, n-C18:0) + Diphosphate | cytosol | 2.3.1.40 | WP_019575835.1 | -
2-acyl-glycerophospho-glycerol acyltransferase (n-C18:0) | 2-Acyl-sn-glycero-3-phosphoglycerol (n-C18:0) + ATP + Octadecanoate (n-C18:0) => AMP + Phosphatidylglycerol (dioctadecanoyl, n-C18:0) + Diphosphate | cytosol | - | WP_019575835.1 | -
Lysophospholipase L2 (2-acylglycerophosphotidate, n-C18:1) | 2-octadec-11-enoyl-sn-glycerol 3-phosphate + H2O => Glycerol 3-phosphate + 2 H+ + Octadecenoate (n-C18:1) | cytosol | - | - | -
2-acyl-glycerophospho-ethanolamine acyltransferase (n-C18:1) | 2-Acyl-sn-glycero-3-phosphoethanolamine (n-C18:1) + ATP + Octadecenoate (n-C18:1) => AMP + Phosphatidylethanolamine (dioctadec-11-enoyl, n-C18:1) + Diphosphate | cytosol | - | WP_019575835.1 | -
2-acyl-glycerophospho-glycerol acyltransferase (n-C18:1) | 2-Acyl-sn-glycero-3-phosphoglycerol (n-C18:1) + ATP + Octadecenoate (n-C18:1) => AMP + Phosphatidylglycerol (dioctadec-11-enoyl, n-C18:1) + Diphosphate | cytosol | - | WP_019575835.1 | -
Lysophospholipase L2 (2-acylglycerophosphoethanolamine, n-C16:0) | 2-Acyl-sn-glycero-3-phosphoethanolamine (n-C16:0) + H2O => Sn-Glycero-3-phosphoethanolamine + H+ + Hexadecanoate (n-C16:0) | cytosol | 3.1.1.5 | WP_019573823.1 | -
Glycerophosphodiester phosphodiesterase (Glycerophosphoethanolamine) | Sn-Glycero-3-phosphoethanolamine + H2O => Ethanolamine + Glycerol 3-phosphate + H+ | cytosol | 3.1.4.46 | WP_019573131.1 or WP_019576086.1 | -
Lysophospholipase L2 (2-acylglycerophosphoethanolamine, n-C18:0) | 2-Acyl-sn-glycero-3-phosphoethanolamine (n-C18:0) + H2O => Sn-Glycero-3-phosphoethanolamine + H+ + Octadecanoate (n-C18:0) | cytosol | 3.1.1.5 | WP_019573823.1 | -
Phosphatidate phosphatase (periplasmic, n-C16:1) | H2O + 1,2-dihexadec-9-enoyl-sn-glycerol 3-phosphate => 1,2-Diacyl-sn-glycerol (dihexadec-9-enoyl, n-C16:1) + Phosphate | periplasm | - | WP_019575415.1 or WP_019575418.1 | -
Phosphatidylglycerol phosphate phosphatase (periplasm, n-C14:0) | H2O + Phosphatidylglycerophosphate (didodecanoyl, n-C12:0) => Phosphatidylglycerol (didodecanoyl, n-C12:0) + Phosphate | periplasm | 3.1.3.27 | WP_019575415.1 or WP_019575418.1 or WP_051107597.1 | -
Phospholipase A1 (phosphatidylglycerol, n-C12:0) (periplasm) | H2O + Phosphatidylglycerol (didodecanoyl, n-C12:0) => 2-Acyl-sn-glycero-3-phosphoglycerol (n-C12:0) + Dodecanoate (n-C12:0) + H+ | periplasm | - | WP_019577975.1 | -
Phospholipase A2 (phosphatidylglycerol, n-C12:0) (periplasm) | H2O + Phosphatidylglycerol (didodecanoyl, n-C12:0) => 1-Acyl-sn-glycero-3-phosphoglycerol (n-C12:0) + Dodecanoate (n-C12:0) + H+ | periplasm | - | WP_019577975.1 | -
Lysophospholipase L1 (2-acylglycerophosphoglycerol, n-C12:0) (periplasm) | 1-Acyl-sn-glycero-3-phosphoglycerol (n-C12:0) + H2O => Dodecanoate (n-C12:0) + Glycerophosphoglycerol + H+ | periplasm | - | WP_031254314.1 | -
Phosphatidylglycerol phosphate phosphatase (periplasm, n-C14:0) | H2O + Phosphatidylglycerophosphate (ditetradecanoyl, n-C14:0) => Phosphatidylglycerol (ditetradecanoyl, n-C14:0) + Phosphate | periplasm | - | WP_019575415.1 or WP_019575418.1 or WP_051107597.1 | -
Phospholipase A1 (phosphatidylglycerol, n-C14:0) (periplasm) | H2O + Phosphatidylglycerol (ditetradecanoyl, n-C14:0) => 2-Acyl-sn-glycero-3-phosphoglycerol (n-C14:0) + H+ + Tetradecanoate (n-C14:0) | periplasm | - | WP_019577975.1 | -
Phospholipase A2 (phosphatidylglycerol, n-C14:0) (periplasm) | H2O + Phosphatidylglycerol (ditetradecanoyl, n-C14:0) => 1-Acyl-sn-glycero-3-phosphoglycerol (n-C14:0) + H+ + Tetradecanoate (n-C14:0) | periplasm | - | WP_019577975.1 | -
Lysophospholipase L1 (2-acylglycerophosphoglycerol, n-C14:0) (periplasm) | 1-Acyl-sn-glycero-3-phosphoglycerol (n-C14:0) + H2O => Glycerophosphoglycerol + H+ + Tetradecanoate (n-C14:0) | periplasm | - | WP_031254314.1 | -
Phosphatidylglycerol phosphate phosphatase (periplasm, n-C14:1) | H2O + Phosphatidylglycerophosphate (ditetradec-7-enoyl, n-C14:1) => Phosphatidylglycerol (ditetradec-7-enoyl, n-C14:1) + Phosphate | periplasm | - | WP_019575415.1 or WP_019575418.1 or WP_051107597.1 | -
Cardiolipin synthase (periplasmic, n-C14:1) | 2 Phosphatidylglycerol (ditetradec-7-enoyl, n-C14:1) <=> Cardiolipin (tetratetradec-7-enoyl, n-C14:1) + Glycerol | periplasm | - | WP_019574159.1 or WP_019574737.1 or WP_019576067.1 or WP_031253826.1 | -
Cardiolipin hydrolase (periplasm, n-C14:1) | Cardiolipin (tetratetradec-7-enoyl, n-C14:1) + H2O => H+ + 1,2-ditetradec-7-enoyl-sn-glycerol 3-phosphate + Phosphatidylglycerol (ditetradec-7-enoyl, n-C14:1) | periplasm | - | - | -
Phospholipase A1 (phosphatidate, n-C14:1) (periplasm) | H2O + 1,2-ditetradec-7-enoyl-sn-glycerol 3-phosphate => 2-tetradec-7-enoyl-sn-glycerol 3-phosphate + Tetradecenoate (n-C14:1) | periplasm | 3.1.1.32 | WP_019577975.1 | -
Phospholipase A2 (phosphatidate, n-C14:1) (periplasm) | H2O + 1,2-ditetradec-7-enoyl-sn-glycerol 3-phosphate => 1-tetradec-7-enoyl-sn-glycerol 3-phosphate + H+ + Tetradecenoate (n-C14:1) | periplasm | 3.1.1.4 | WP_019577975.1 | -
Lysophospholipase L1 (2-acylglycerophosphotidate, n-C14:1) (periplasm) | 1-tetradec-7-enoyl-sn-glycerol 3-phosphate + H2O => Glycerol 3-phosphate + H+ + Tetradecenoate (n-C14:1) | periplasm | 3.1.1.5 | WP_031254314.1 | -
Phospholipase A1 (phosphatidylglycerol, n-C14:1) (periplasm) | H2O + Phosphatidylglycerol (ditetradec-7-enoyl, n-C14:1) => 2-Acyl-sn-glycero-3-phosphoglycerol (n-C14:1) + H+ + Tetradecenoate (n-C14:1) | periplasm | - | WP_019577975.1 | -
Phospholipase A2 (phosphatidylglycerol, n-C14:1) (periplasm) | H2O + Phosphatidylglycerol (ditetradec-7-enoyl, n-C14:1) => 1-Acyl-sn-glycero-3-phosphoglycerol (n-C14:1) + H+ + Tetradecenoate (n-C14:1) | periplasm | - | WP_019577975.1 | -
Lysophospholipase L1 (2-acylglycerophosphoglycerol, n-C14:1) (periplasm) | 1-Acyl-sn-glycero-3-phosphoglycerol (n-C14:1) + H2O => Glycerophosphoglycerol + H+ + Tetradecenoate (n-C14:1) | periplasm | - | WP_031254314.1 | -
Phosphatidylglycerol phosphate phosphatase (periplasm, n-C16:0) | H2O + Phosphatidylglycerophosphate (dihexadecanoyl, n-C16:0) => Phosphatidylglycerol (dihexadecanoyl, n-C16:0) + Phosphate | periplasm | 3.1.3.27 | WP_019575415.1 or WP_019575418.1 or WP_051107597.1 | -
Phospholipase A1 (phosphatidylglycerol, n-C16:0) (periplasm) | H2O + Phosphatidylglycerol (dihexadecanoyl, n-C16:0) => 2-Acyl-sn-glycero-3-phosphoglycerol (n-C16:0) + H+ + Hexadecanoate (n-C16:0) | periplasm | - | WP_019577975.1 | -
Phospholipase A2 (phosphatidylglycerol, n-C16:0) (periplasm) | H2O + Phosphatidylglycerol (dihexadecanoyl, n-C16:0) => 1-Acyl-sn-glycero-3-phosphoglycerol (n-C16:0) + H+ + Hexadecanoate (n-C16:0) | periplasm | - | WP_019577975.1 | -
Lysophospholipase L1 (2-acylglycerophosphoglycerol, n-C16:0) (periplasm) | 1-Acyl-sn-glycero-3-phosphoglycerol (n-C16:0) + H2O => Glycerophosphoglycerol + H+ + Hexadecanoate (n-C16:0) | periplasm | - | WP_031254314.1 | -
Phosphatidylglycerol phosphate phosphatase (periplasm, n-C16:1) | H2O + Phosphatidylglycerophosphate (dihexadec-9-enoyl, n-C16:1) => Phosphatidylglycerol (dihexadec-9-enoyl, n-C16:1) + Phosphate | periplasm | 3.1.3.27 | WP_019575415.1 or WP_019575418.1 or WP_051107597.1 | -
Phospholipase A1 (phosphatidylglycerol, n-C16:1) (periplasm) | H2O + Phosphatidylglycerol (dihexadec-9-enoyl, n-C16:1) => 2-Acyl-sn-glycero-3-phosphoglycerol (n-C16:1) + H+ + Hexadecenoate (n-C16:1) | periplasm | - | WP_019577975.1 | -
Phospholipase A2 (phosphatidylglycerol, n-C16:1) (periplasm) | H2O + Phosphatidylglycerol (dihexadec-9-enoyl, n-C16:1) => 1-Acyl-sn-glycero-3-phosphoglycerol (n-C16:1) + H+ + Hexadecenoate (n-C16:1) | periplasm | - | WP_019577975.1 | -
Lysophospholipase L1 (2-acylglycerophosphoglycerol, n-C16:1) (periplasm) | 1-Acyl-sn-glycero-3-phosphoglycerol (n-C16:1) + H2O => Glycerophosphoglycerol + H+ + Hexadecenoate (n-C16:1) | periplasm | - | WP_031254314.1 | -
Phosphatidylglycerol phosphate phosphatase (periplasm, n-C18:0) | H2O + Phosphatidylglycerophosphate (dioctadecanoyl, n-C18:0) => Phosphatidylglycerol (dioctadecanoyl, n-C18:0) + Phosphate | periplasm | 3.1.3.27 | WP_019575415.1 or WP_019575418.1 or WP_051107597.1 | -
Phospholipase A1 (phosphatidylglycerol, n-C18:0) (periplasm) | H2O + Phosphatidylglycerol (dioctadecanoyl, n-C18:0) => 2-Acyl-sn-glycero-3-phosphoglycerol (n-C18:0) + H+ + Octadecanoate (n-C18:0) | periplasm | - | WP_019577975.1 | -
Phospholipase A2 (phosphatidylglycerol, n-C18:0) (periplasm) | H2O + Phosphatidylglycerol (dioctadecanoyl, n-C18:0) => 1-Acyl-sn-glycero-3-phosphoglycerol (n-C18:0) + H+ + Octadecanoate (n-C18:0) | periplasm | - | WP_019577975.1 | -
Lysophospholipase L1 (2-acylglycerophosphoglycerol, n-C18:0) (periplasm) | 1-Acyl-sn-glycero-3-phosphoglycerol (n-C18:0) + H2O => Glycerophosphoglycerol + H+ + Octadecanoate (n-C18:0) | periplasm | - | WP_031254314.1 | -
Phosphatidylglycerol phosphate phosphatase (periplasm, n-C18:1) | H2O + Phosphatidylglycerophosphate (dioctadec-11-enoyl, n-C18:1) => Phosphatidylglycerol (dioctadec-11-enoyl, n-C18:1) + Phosphate | periplasm | 3.1.3.27 | WP_019575415.1 or WP_019575418.1 or WP_051107597.1 | -
Phospholipase A1 (phosphatidylglycerol, n-C18:1) (periplasm) | H2O + Phosphatidylglycerol (dioctadec-11-enoyl, n-C18:1) => 2-Acyl-sn-glycero-3-phosphoglycerol (n-C18:1) + H+ + Octadecenoate (n-C18:1) | periplasm | - | WP_019577975.1 | -
Phospholipase A2 (phosphatidylglycerol, n-C18:1) (periplasm) | H2O + Phosphatidylglycerol (dioctadec-11-enoyl, n-C18:1) => 1-Acyl-sn-glycero-3-phosphoglycerol (n-C18:1) + H+ + Octadecenoate (n-C18:1) | periplasm | - | WP_019577975.1 | -
Lysophospholipase L1 (2-acylglycerophosphoglycerol, n-C18:1) (periplasm) | 1-Acyl-sn-glycero-3-phosphoglycerol (n-C18:1) + H2O => Glycerophosphoglycerol + H+ + Octadecenoate (n-C18:1) | periplasm | - | WP_031254314.1 | -
Phospholipase A1 (phosphatidate, n-C12:0) (periplasm) | H2O + 1,2-didodecanoyl-sn-glycerol 3-phosphate => 2-dodecanoyl-sn-glycerol 3-phosphate + Dodecanoate (n-C12:0) | periplasm | 3.1.1.32 | WP_019577975.1 | -
Phospholipase A1 (phosphatidate, n-C14:0) (periplasm) | H2O + 1,2-ditetradecanoyl-sn-glycerol 3-phosphate => 2-tetradecanoyl-sn-glycerol 3-phosphate + Tetradecanoate (n-C14:0) | periplasm | 3.1.1.32 | WP_019577975.1 | -
Phospholipase A1 (phosphatidate, n-C16:0) (periplasm) | H2O + 1,2-dihexadecanoyl-sn-glycerol 3-phosphate => 2-hexadecanoyl-sn-glycerol 3-phosphate + Hexadecanoate (n-C16:0) | periplasm | 3.1.1.32 | WP_019577975.1 | -
Phospholipase A1 (phosphatidate, n-C16:1) (periplasm) | H2O + 1,2-dihexadec-9-enoyl-sn-glycerol 3-phosphate => 2-hexadec-9-enoyl-sn-glycerol 3-phosphate + Hexadecenoate (n-C16:1) | periplasm | - | WP_019577975.1 | -
Phospholipase A1 (phosphatidate, n-C18:0) (periplasm) | H2O + 1,2-dioctadecanoyl-sn-glycerol 3-phosphate => 2-octadecanoyl-sn-glycerol 3-phosphate + Octadecanoate (n-C18:0) | periplasm | 3.1.1.32 | WP_019577975.1 | -
Phospholipase A1 (phosphatidate, n-C18:1) (periplasm) | H2O + 1,2-dioctadec-11-enoyl-sn-glycerol 3-phosphate => 2-octadec-11-enoyl-sn-glycerol 3-phosphate + Octadecenoate (n-C18:1) | periplasm | - | WP_019577975.1 | -
Phospholipase A1 (phosphatidylethanolamine, n-C12:0) (periplasm) | H2O + Phosphatidylethanolamine (didodecanoyl, n-C12:0) => 2-Acyl-sn-glycero-3-phosphoethanolamine (n-C12:0) + Dodecanoate (n-C12:0) + H+ | periplasm | - | WP_019577975.1 | -
Phospholipase A1 (phosphatidylethanolamine, n-C14:0) (periplasm) | H2O + Phosphatidylethanolamine (ditetradecanoyl, n-C14:0) => 2-Acyl-sn-glycero-3-phosphoethanolamine (n-C14:0) + H+ + Tetradecanoate (n-C14:0) | periplasm | - | WP_019577975.1 | -
Phospholipase A1 (phosphatidylethanolamine, n-C14:1) (periplasm) | H2O + Phosphatidylethanolamine (ditetradec-7-enoyl, n-C14:1) => 2-Acyl-sn-glycero-3-phosphoethanolamine (n-C14:1) + H+ + Tetradecenoate (n-C14:1) | periplasm | - | WP_019577975.1 | -
Phospholipase A1 (phosphatidylethanolamine, n-C16:0) (periplasm) | H2O + Phosphatidylethanolamine (dihexadecanoyl, n-C16:0) => 2-Acyl-sn-glycero-3-phosphoethanolamine (n-C16:0) + H+ + Hexadecanoate (n-C16:0) | periplasm | 3.1.1.32 | WP_019577975.1 | -
Phospholipase A1 (phosphatidylethanolamine, n-C16:1) (periplasm) | H2O + Phosphatidylethanolamine (dihexadec-9enoyl, n-C16:1) => 2-Acyl-sn-glycero-3-phosphoethanolamine (n-C16:1) + H+ + Hexadecenoate (n-C16:1) | periplasm | - | WP_019577975.1 | -
Phospholipase A1 (phosphatidylethanolamine, n-C18:0) (periplasm) | H2O + Phosphatidylethanolamine (dioctadecanoyl, n-C18:0) => 2-Acyl-sn-glycero-3-phosphoethanolamine (n-C18:0) + H+ + Octadecanoate (n-C18:0) | periplasm | 3.1.1.32 | WP_019577975.1 | -
Phospholipase A1 (phosphatidylethanolamine, n-C18:1) (periplasm) | H2O + Phosphatidylethanolamine (dioctadec-11-enoyl, n-C18:1) => 2-Acyl-sn-glycero-3-phosphoethanolamine (n-C18:1) + H+ + Octadecenoate (n-C18:1) | periplasm | - | WP_019577975.1 | -
Phospholipase A2 (phosphatidate, n-C12:0) (periplasm) | H2O + 1,2-didodecanoyl-sn-glycerol 3-phosphate => 1-dodecanoyl-sn-glycerol 3-phosphate + Dodecanoate (n-C12:0) + H+ | periplasm | 3.1.1.4 | WP_019577975.1 | -
Lysophospholipase L1 (2-acylglycerophosphotidate, n-C12:0) (periplasm) | 1-dodecanoyl-sn-glycerol 3-phosphate + H2O => Dodecanoate (n-C12:0) + Glycerol 3-phosphate + H+ | periplasm | 3.1.1.5 | WP_031254314.1 | -
Phospholipase A2 (phosphatidate, n-C14:0) (periplasm) | H2O + 1,2-ditetradecanoyl-sn-glycerol 3-phosphate => 1-tetradecanoyl-sn-glycerol 3-phosphate + H+ + Tetradecanoate (n-C14:0) | periplasm | 3.1.1.4 | WP_019577975.1 | -
Lysophospholipase L1 (2-acylglycerophosphotidate, n-C14:0) (periplasm) | 1-tetradecanoyl-sn-glycerol 3-phosphate + H2O => Glycerol 3-phosphate + H+ + Tetradecanoate (n-C14:0) | periplasm | 3.1.1.5 | WP_031254314.1 | -
Phospholipase A2 (phosphatidate, n-C16:0) (periplasm) | H2O + 1,2-dihexadecanoyl-sn-glycerol 3-phosphate => 1-hexadecanoyl-sn-glycerol 3-phosphate + H+ + Hexadecanoate (n-C16:0) | periplasm | 3.1.1.4 | WP_019577975.1 | -
Lysophospholipase L1 (2-acylglycerophosphotidate, n-C16:0) (periplasm) | 1-hexadecanoyl-sn-glycerol 3-phosphate + H2O => Glycerol 3-phosphate + H+ + Hexadecanoate (n-C16:0) | periplasm | 3.1.1.5 | WP_031254314.1 | -
Phospholipase A2 (phosphatidate, n-C16:1) (periplasm) | H2O + 1,2-dihexadec-9-enoyl-sn-glycerol 3-phosphate => 1-hexadec-9-enoyl-sn-glycerol 3-phosphate + H+ + Hexadecenoate (n-C16:1) | periplasm | - | WP_019577975.1 | -
Lysophospholipase L1 (2-acylglycerophosphotidate, n-C16:1) (periplasm) | 1-hexadec-9-enoyl-sn-glycerol 3-phosphate + H2O => Glycerol 3-phosphate + H+ + Hexadecenoate (n-C16:1) | periplasm | - | WP_031254314.1 | -
Phospholipase A2 (phosphatidate, n-C18:0) (periplasm) | H2O + 1,2-dioctadecanoyl-sn-glycerol 3-phosphate => 1-octadecanoyl-sn-glycerol 3-phosphate + H+ + Octadecanoate (n-C18:0) | periplasm | 3.1.1.4 | WP_019577975.1 | -
Lysophospholipase L1 (2-acylglycerophosphotidate, n-C18:0) (periplasm) | 1-octadecanoyl-sn-glycerol 3-phosphate + H2O => Glycerol 3-phosphate + H+ + Octadecanoate (n-C18:0) | periplasm | 3.1.1.5 | WP_031254314.1 | -
Phospholipase A2 (phosphatidate, n-C18:1) (periplasm) | H2O + 1,2-dioctadec-11-enoyl-sn-glycerol 3-phosphate => 1-octadec-11-enoyl-sn-glycerol 3-phosphate + H+ + Octadecenoate (n-C18:1) | periplasm | - | WP_019577975.1 | -
Lysophospholipase L1 (2-acylglycerophosphotidate, n-C18:1) (periplasm) | 1-octadec-11-enoyl-sn-glycerol 3-phosphate + H2O => Glycerol 3-phosphate + H+ + Octadecenoate (n-C18:1) | periplasm | - | WP_031254314.1 | -
Phospholipase A2 (phosphatidylethanolamine, n-C12:0) (periplasm) | H2O + Phosphatidylethanolamine (didodecanoyl, n-C12:0) => 1-Acyl-sn-glycero-3-phosphoethanolamine (n-C12:0) + Dodecanoate (n-C12:0) + H+ | periplasm | - | WP_019577975.1 | -
Lysophospholipase L1 (2-acylglycerophosphoethanolamine, n-C12:0) (periplasm) | 1-Acyl-sn-glycero-3-phosphoethanolamine (n-C12:0) + H2O => Dodecanoate (n-C12:0) + Sn-Glycero-3-phosphoethanolamine + H+ | periplasm | - | WP_031254314.1 | -
Phospholipase A2 (phosphatidylethanolamine, n-C14:0) (periplasm) | H2O + Phosphatidylethanolamine (ditetradecanoyl, n-C14:0) => 1-Acyl-sn-glycero-3-phosphoethanolamine (n-C14:0) + H+ + Tetradecanoate (n-C14:0) | periplasm | - | WP_019577975.1 | -
Lysophospholipase L1 (2-acylglycerophosphoethanolamine, n-C14:0) (periplasm) | 1-Acyl-sn-glycero-3-phosphoethanolamine (n-C14:0) + H2O => Sn-Glycero-3-phosphoethanolamine + H+ + Tetradecanoate (n-C14:0) | periplasm | - | WP_031254314.1 | -
Phospholipase A2 (phosphatidylethanolamine, n-C14:1) (periplasm) | H2O + Phosphatidylethanolamine (ditetradec-7-enoyl, n-C14:1) => 1-Acyl-sn-glycero-3-phosphoethanolamine (n-C14:1) + H+ + Tetradecenoate (n-C14:1) | periplasm | - | WP_019577975.1 | -
Lysophospholipase L1 (2-acylglycerophosphoethanolamine, n-C14:1) (periplasm) | 1-Acyl-sn-glycero-3-phosphoethanolamine (n-C14:1) + H2O => Sn-Glycero-3-phosphoethanolamine + H+ + Tetradecenoate (n-C14:1) | periplasm | - | WP_031254314.1 | -
Phospholipase A2 (phosphatidylethanolamine, n-C16:0) (periplasm) | H2O + Phosphatidylethanolamine (dihexadecanoyl, n-C16:0) => 1-Acyl-sn-glycero-3-phosphoethanolamine (n-C16:0) + H+ + Hexadecanoate (n-C16:0) | periplasm | - | WP_019577975.1 | -
Lysophospholipase L1 (2-acylglycerophosphoethanolamine, n-C16:0) (periplasm) | 1-Acyl-sn-glycero-3-phosphoethanolamine (n-C16:0) + H2O => Sn-Glycero-3-phosphoethanolamine + H+ + Hexadecanoate (n-C16:0) | periplasm | - | WP_031254314.1 | -
Phospholipase A2 (phosphatidylethanolamine, n-C16:1) (periplasm) | H2O + Phosphatidylethanolamine (dihexadec-9enoyl, n-C16:1) => 1-Acyl-sn-glycero-3-phosphoethanolamine (n-C16:1) + H+ + Hexadecenoate (n-C16:1) | periplasm | - | WP_019577975.1 | -
Lysophospholipase L1 (2-acylglycerophosphoethanolamine, n-C16:1) (periplasm) | 1-Acyl-sn-glycero-3-phosphoethanolamine (n-C16:1) + H2O => Sn-Glycero-3-phosphoethanolamine + H+ + Hexadecenoate (n-C16:1) | periplasm | - | WP_031254314.1 | -
Phospholipase A2 (phosphatidylethanolamine, n-C18:0) (periplasm) | H2O + Phosphatidylethanolamine (dioctadecanoyl, n-C18:0) => 1-Acyl-sn-glycero-3-phosphoethanolamine (n-C18:0) + H+ + Octadecanoate (n-C18:0) | periplasm | - | WP_019577975.1 | -
Lysophospholipase L1 (2-acylglycerophosphoethanolamine, n-C18:0) (periplasm) | 1-Acyl-sn-glycero-3-phosphoethanolamine (n-C18:0) + H2O => Sn-Glycero-3-phosphoethanolamine + H+ + Octadecanoate (n-C18:0) | periplasm | - | WP_031254314.1 | -
Phospholipase A2 (phosphatidylethanolamine, n-C18:1) (periplasm) | H2O + Phosphatidylethanolamine (dioctadec-11-enoyl, n-C18:1) => 1-Acyl-sn-glycero-3-phosphoethanolamine (n-C18:1) + H+ + Octadecenoate (n-C18:1) | periplasm | - | WP_019577975.1 | -
Lysophospholipase L1 (2-acylglycerophosphoethanolamine, n-C18:1) (periplasm) | 1-Acyl-sn-glycero-3-phosphoethanolamine (n-C18:1) + H2O => Sn-Glycero-3-phosphoethanolamine + H+ + Octadecenoate (n-C18:1) | periplasm | - | WP_031254314.1 | -
Sulfite reductase | 5 H+ + 3 Nicotinamide adenine dinucleotide - reduced + Sulfite => 3 H2O + Hydrogen sulfide + 3 Nicotinamide adenine dinucleotide | cytosol | - | - | -

Subsystem: Glycerophospholipid metabolism